Protoheme biosynthesis in Egretta garzetta

Class: Porphyrin-containing compound metabolism. Proteins placed by automatic annotation (unreviewed entries).

Sub-pathway: protoheme from protoporphyrin-IX
Step 1 of 1: protoporphyrin ferrochelatase (EC 4.98.1.1). Genes: Z169_09366 (A0A091J1B5)
  heme b + 2 H(+) = protoporphyrin IX + Fe(2+) [RHEA:22584]
